L-methionine biosynthesis via de novo pathway in Novosphingobium kunmingense

Class: Amino-acid biosynthesis. Proteins placed by automatic annotation (unreviewed entries).

Sub-pathway: L-homocysteine from O-succinyl-L-homoserine
Step 1 of 1. Genes: metZ (B0I00_1081, A0A2N0I3V5)
  O-succinyl-L-homoserine + hydrogen sulfide = L-homocysteine + succinate [RHEA:27826]

Sub-pathway: L-homoserine from L-aspartate
Step 1 of 3: aspartate kinase (EC 2.7.2.4). Genes: B0I00_2227 (A0A2N0H6S4)
  L-aspartate + ATP = 4-phospho-L-aspartate + ADP [RHEA:23776]
Step 2 of 3: aspartate-semialdehyde dehydrogenase (EC 1.2.1.11). Genes: asd (B0I00_1461, A0A2N0HJV3), asd (B0I00_0174, A0A2N0I1C4)
  L-aspartate 4-semialdehyde + phosphate + NADP(+) = 4-phospho-L-aspartate + NADPH + H(+) [RHEA:24284]

Sub-pathway: O-acetyl-L-homoserine from L-homoserine
Step 1 of 1: homoserine O-acetyltransferase (EC 2.3.1.31). Genes: metXA (B0I00_2059, A0A2N0H6D1)
  L-homoserine + acetyl-CoA = O-acetyl-L-homoserine + CoA [RHEA:13701]

Not placed at a step:
Other members. Genes: B0I00_2842 (A0A2N0H5L2)
